EIF5A hypusination in Chordeiles acutipennis

Class: Protein modification. Proteins placed by automatic annotation (unreviewed entries).

Member: deoxyhypusine monooxygenase (EC 1.14.99.29). Genes: Dohh (CHOACU_R09446, A0A7L0UHV9)
  [eIF5A protein]-deoxyhypusine + AH2 + O2 = [eIF5A protein]-hypusine + A + H2O [RHEA:14101]
